Organism: Corynebacterium lactis RW2-5. Proteins placed by automatic annotation (unreviewed entries).

Sub-pathway: dUMP from dCTP
Step 1 of 1: dCTP deaminase (dUMP-forming) (EC 3.5.4.30). Genes: dcd (CLAC_11540, A0A0K2H2E3)
  dCTP + 2 H2O = dUMP + NH4(+) + diphosphate [RHEA:19205]

Sub-pathway: dUMP from dCTP (dUTP route)
Step 2 of 2: dUTP diphosphatase (EC 3.6.1.23). Genes: dut (CLAC_05720, A0A0K2GZT9)
  dUTP + H2O = dUMP + diphosphate + H(+) [RHEA:10248]

Pathway: dUMP biosynthesis (pyrimidine metabolism) in Corynebacterium lactis RW2-5.
